# Chromatin organisation > nucleosome remodeling > SWR1 chromatin remodeling complex

Organism: Oryza sativa ssp. japonica
Source: MapMan bin assignment (PLAZA 5.0)

Chromatin organisation > nucleosome remodeling > SWR1 chromatin remodeling complex > ATPase component PIE1 (1):
- LOC4330371 (protein PHOTOPERIOD-INDEPENDENT EARLY FLOWERING 1)

Chromatin organisation > nucleosome remodeling > SWR1 chromatin remodeling complex > component SWC2 (1):
- LOC4344862 (SWR1 complex subunit 2)

Chromatin organisation > nucleosome remodeling > SWR1 chromatin remodeling complex > component SWC6 (1):
LOC4332920

Chromatin organisation > nucleosome remodeling > SWR1 chromatin remodeling complex > helicase component RVB (3):
- LOC4327368 (ruvB-like protein 1)
- LOC4340348 (uncharacterized LOC4340348)
- LOC4342553 (ruvB-like protein 1)

Chromatin organisation > nucleosome remodeling > SWR1 chromatin remodeling complex > methylation reader component MBD9 (1):
- LOC4328584 (methyl-CpG-binding domain-containing protein 9)

Chromatin organisation > nucleosome remodeling > SWR1 chromatin remodeling complex > SWR1/NuA4-complexes shared module (3):
- LOC4339468 (SWR1-complex protein 4)
- LOC4340047 (transcription initiation factor TFIID subunit 14b)
- LOC4344621 (actin-related protein 4-like)

Identifier: 12.4.4
Parent bin: Chromatin organisation > nucleosome remodeling
Child terms with annotated genes: Chromatin organisation > nucleosome remodeling > SWR1 chromatin remodeling complex > ATPase component PIE1 (1); Chromatin organisation > nucleosome remodeling > SWR1 chromatin remodeling complex > component SWC2 (1); Chromatin organisation > nucleosome remodeling > SWR1 chromatin remodeling complex > component SWC6 (1); Chromatin organisation > nucleosome remodeling > SWR1 chromatin remodeling complex > helicase component RVB (3); Chromatin organisation > nucleosome remodeling > SWR1 chromatin remodeling complex > methylation reader component MBD9 (1); Chromatin organisation > nucleosome remodeling > SWR1 chromatin remodeling complex > SWR1/NuA4-complexes shared module (3)
